Oxidative Phosphorylation in Halomonas daqiaonensis CGMCC 1 9150
Subsystem of EMBL GEMs Halomonas daqiaonensis CGMCC 1 9150, a genome-scale metabolic model of Halomonas daqiaonensis CGMCC 1 9150. It holds 31 reactions and 60 genes.
The model file names no subsystems; reactions are grouped by the subsystem or pathway that their identifiers have in BiGG, VMH, KEGG or MetaCyc, so a group may be only a fragment of its pathway.

reaction | equation | compartment | EC | gene rule | PMID
ATP synthase (four protons for one ATP) (periplasm) | ADP [cytosol] + Phosphate [cytosol] + 4 H+ [periplasm] → ATP [cytosol] + 3 H+ [cytosol] + H2O [cytosol] | several | 3.6.3.14 | WP_089712476.1 and WP_089712478.1 and WP_089712481.1 and WP_089712483.1 and WP_089712484.1 and WP_089712486.1 and WP_089712488.1 and WP_089712490.1 | -
Calcium transport via ABC system | ATP [cytosol] + H2O [cytosol] + Calcium [extracellular space] → ADP [cytosol] + Calcium [cytosol] + H+ [cytosol] + Phosphate [cytosol] | several | 3.6.3.8 | WP_089709789.1 | -
Cytochrome oxidase bd (ubiquinol-8: 2 protons) (periplasm) | 2 H+ [cytosol] + 0.5 O2 [cytosol] + Ubiquinol-8 [cytosol] → H2O [cytosol] + Ubiquinone-8 [cytosol] + 2 H+ [periplasm] | several | - | WP_089709800.1 and WP_089709801.1 | -
Glucose dehydrogenase (ubiquinone-8 as acceptor) (periplasm) | Ubiquinone-8 [cytosol] + D-Glucose [periplasm] + H2O [periplasm] → Ubiquinol-8 [cytosol] + D-Gluconate [periplasm] + H+ [periplasm] | several | - | WP_089715441.1 | -
L-Lactate dehydrogenase (ubiquinone) | L-Lactate + Ubiquinone-8 → Pyruvate + Ubiquinol-8 | cytosol | 1.1.2.3 | WP_089714943.1 or (WP_089711175.1 and WP_089711177.1 and WP_089711179.1) | -
NADH dehydrogenase (ubiquinone-8 & 3 protons) (periplasm) | 4 H+ [cytosol] + NADH [cytosol] + Ubiquinone-8 [cytosol] → NAD+ [cytosol] + Ubiquinol-8 [cytosol] + 3 H+ [periplasm] | several | 1.6.5.3 | WP_089713757.1 and WP_089713759.1 and WP_089713761.1 and WP_089713762.1 and WP_089713764.1 and WP_089713766.1 and WP_089713768.1 and WP_089713770.1 and WP_089713773.1 and WP_089713775.1 and WP_089713777.1 and WP_089713779.1 and WP_089713900.1 | -
NADH dehydrogenase (ubiquinone-8 ) | H+ + NADH + Ubiquinone-8 → NAD+ + Ubiquinol-8 | cytosol | - | WP_089715014.1 | -
NADPH Quinone Reductase (Ubiquinone-8) | H+ + NADPH + Ubiquinone-8 → NADP+ + Ubiquinol-8 | cytosol | - | WP_089710371.1 | -
NAD transhydrogenase | NAD+ + NADPH → NADH + NADP+ | cytosol | 1.6.1.3 | WP_089714900.1 and WP_089714903.1 | -
Nitrate reductase (Ubiquinol-8) | 2 H+ [cytosol] + Nitrate [cytosol] + Ubiquinol-8 [cytosol] → H2O [cytosol] + Nitrite [cytosol] + Ubiquinone-8 [cytosol] + 2 H+ [extracellular space] | several | - | WP_089711015.1 and WP_089711016.1 and WP_089711018.1 and WP_089711020.1 | -
Nitrite Reductase (NADH) | 5 H+ + 3 NADH + Nitrite → 2 H2O + 3 NAD+ + Ammonium | cytosol | 1.7.1.4 | WP_089715374.1 and WP_089715376.1 | -
Nitrate reductase (Ubiquinol-8) (periplasm) | 2 H+ [cytosol] + Nitrate [cytosol] + Ubiquinol-8 [cytosol] → H2O [cytosol] + Nitrite [cytosol] + Ubiquinone-8 [cytosol] + 2 H+ [periplasm] | several | - | WP_089711015.1 and WP_089711016.1 and WP_089711018.1 and WP_089711020.1 | -
QRr | H+ + NADPH + Ubiquinone → NADP+ + Ubiquinol | cytosol | - | WP_089713242.1 | -
Succinate dehydrogenase (irreversible) | Ubiquinone-8 + Succinate → Fumarate + Ubiquinol-8 | cytosol | - | WP_089711551.1 and WP_089711553.1 and WP_089711555.1 and WP_089711557.1 | -
Tetrathionate Dehydrogenase ubiquinone 8  periplasm | Ubiquinol-8 [cytosol] + Tetrathionate [periplasm] → Ubiquinone-8 [cytosol] + 2 H+ [periplasm] + 2 Thiosulfate [periplasm] | several | - | - | -
NAD(P) transhydrogenase | NADH [cytosol] + NADP+ [cytosol] + 2 H+ [extracellular space] → 2 H+ [cytosol] + NAD+ [cytosol] + NADPH [cytosol] | several | 1.6.1.1 | WP_089714900.1 and WP_089714903.1 | -
NAD(P) transhydrogenase (periplasm) | NADH [cytosol] + NADP+ [cytosol] + 2 H+ [periplasm] → 2 H+ [cytosol] + NAD+ [cytosol] + NADPH [cytosol] | several | 1.6.1.1 | WP_089714900.1 and WP_089714903.1 | -
Thioredoxin reductase (NADPH) | H+ + NADPH + Oxidized thioredoxin → NADP+ + Reduced thioredoxin | cytosol | 1.8.1.9 | WP_089710882.1 or WP_089712801.1 or WP_089712901.1 or (WP_089712801.1 and WP_089712901.1) or (WP_089712801.1 and WP_089715698.1) | -
CYO1a | 2 H+ [cytosol] + 2 Ferricytochrome c [cytosol] + Ubiquinol [cytosol] → 2 H+ [extracellular space] + 2 Ferrocytochrome c C42H53FeN8O6S2 [cytosol] + Ubiquinone [cytosol] | several | - | - | -
CYO1b | 0.5 O2 + 2 Ferrocytochrome c C42H53FeN8O6S2 → H2O + 2 Ferricytochrome c | cytosol | - | (WP_089709774.1 and WP_089709775.1 and WP_089709776.1 and WP_089709777.1) or (WP_089712166.1 and WP_089712168.1 and WP_089712170.1 and WP_089712172.1) | -
CYO1 KT | 2 H+ [cytosol] + Ubiquinol-8 [cytosol] + 2 Ferricytochrome c [cytosol] → Ubiquinone-8 [cytosol] + 2 H+ [periplasm] + 2 Ferrocytochrome c C42H53FeN8O6S2 [cytosol] | several | - | WP_089710520.1 and WP_089710522.1 and WP_089710524.1 | -
Dimethyl sulfoxide reductase (Menaquinol 8) (periplasm) | Menaquinol 8 [cytosol] + Dimethyl sulfoxide [periplasm] → Menaquinone 8 [cytosol] + Dimethyl sulfide [periplasm] + H2O [periplasm] | several | - | - | -
L-Lactate dehydrogenase (menaquinone) | L-Lactate + Menaquinone 8 → Menaquinol 8 + Pyruvate | cytosol | 1.1.2.3 | WP_089714943.1 or (WP_089711175.1 and WP_089711177.1 and WP_089711179.1) | -
Nitrate reductase (Menaquinol-8) | 2 H+ [cytosol] + Menaquinol 8 [cytosol] + Nitrate [cytosol] → H2O [cytosol] + Menaquinone 8 [cytosol] + Nitrite [cytosol] + 2 H+ [extracellular space] | several | - | WP_089711015.1 and WP_089711016.1 and WP_089711018.1 and WP_089711020.1 | -
NADH dehydrogenase (menaquinone-8 & 0 protons) | H+ + Menaquinone 8 + NADH → Menaquinol 8 + NAD+ | cytosol | - | WP_089713969.1 or WP_089715014.1 | -
Nitrate reductase (Menaquinol-8) (periplasm) | 2 H+ [cytosol] + Menaquinol 8 [cytosol] + Nitrate [cytosol] → H2O [cytosol] + Menaquinone 8 [cytosol] + Nitrite [cytosol] + 2 H+ [periplasm] | several | - | WP_089711015.1 and WP_089711016.1 and WP_089711018.1 and WP_089711020.1 | -
NADH dehydrogenase (menaquinone-8 & 3 protons) (periplasm) | 4 H+ [cytosol] + Menaquinone 8 [cytosol] + NADH [cytosol] → Menaquinol 8 [cytosol] + NAD+ [cytosol] + 3 H+ [periplasm] | several | 1.6.5.3 | WP_089713757.1 and WP_089713759.1 and WP_089713761.1 and WP_089713762.1 and WP_089713764.1 and WP_089713766.1 and WP_089713768.1 and WP_089713770.1 and WP_089713773.1 and WP_089713775.1 and WP_089713777.1 and WP_089713779.1 and WP_089713900.1 | -
NADPH Quinone Reductase (Menaquinone-8) | H+ + Menaquinone 8 + NADPH → Menaquinol 8 + NADP+ | cytosol | - | WP_089713969.1 | -
NADH dehydrogenase (demethylmenaquinone-8 & 3 protons) (periplasm) | 2-Demethylmenaquinone 8 [cytosol] + 4 H+ [cytosol] + NADH [cytosol] → 2-Demethylmenaquinol 8 [cytosol] + NAD+ [cytosol] + 3 H+ [periplasm] | several | 1.6.5.3 | WP_089713757.1 and WP_089713759.1 and WP_089713761.1 and WP_089713762.1 and WP_089713764.1 and WP_089713766.1 and WP_089713768.1 and WP_089713770.1 and WP_089713773.1 and WP_089713775.1 and WP_089713777.1 and WP_089713779.1 and WP_089713900.1 | -
Trimethylamine N-oxide reductase (demethylmenaquinol 8) (periplasm) | 2-Demethylmenaquinol 8 [cytosol] + H+ [periplasm] + Trimethylamine N-oxide [periplasm] → 2-Demethylmenaquinone 8 [cytosol] + H2O [periplasm] + Trimethylamine [periplasm] | several | - | - | -
NADH dehydrogenase (demethylmenaquinone-8 & 0 protons) | 2-Demethylmenaquinone 8 + H+ + NADH → 2-Demethylmenaquinol 8 + NAD+ | cytosol | - | WP_089715014.1 | -